1,6-anhydro-N-acetylmuramate degradation in Emticicia agri

Class: Amino-sugar metabolism. Proteins placed by automatic annotation (unreviewed entries).

Member: anhydro-N-acetylmuramic acid kinase (EC 2.7.1.170). Genes: anmK (EWM59_16475, A0A4Q5LXR5)
  1,6-anhydro-N-acetyl-beta-muramate + ATP + H2O = N-acetyl-D-muramate 6-phosphate + ADP + H(+) [RHEA:24952]
